Organism: Aquabacterium soli. Proteins placed by automatic annotation (unreviewed entries).

Sub-pathway: AMP from ADP
Step 1 of 1: adenylate kinase (EC 2.7.4.3). Genes: adk (EIP75_05335, A0A3R8T3Z0)
  AMP + ATP = 2 ADP [RHEA:12973]

Pathway: AMP biosynthesis via salvage pathway (purine metabolism) in Aquabacterium soli.
